Peptidyl-diphthamide biosynthesis in Thrips palmi

Class: Protein modification. Proteins placed by automatic annotation (unreviewed entries).

Member: diphthine--ammonia ligase (EC 6.3.1.14). Genes: LOC117642067 (A0A6P8YGV2)
  diphthine-[translation elongation factor 2] + NH4(+) + ATP = diphthamide-[translation elongation factor 2] + AMP + diphosphate + H(+) [RHEA:19753]
Member: 2-(3-amino-3-carboxypropyl)histidine synthase (EC 2.5.1.108). Genes: LOC117644367 (A0A6P8YQQ4)
  L-histidyl-[translation elongation factor 2] + S-adenosyl-L-methionine = 2-[(3S)-amino-3-carboxypropyl]-L-histidyl-[translation elongation factor 2] + S-methyl-5'-thioadenosine + H(+) [RHEA:36783]
Other members. Genes: LOC117653102 (A0A6P9A8L0)
